MapMan bin: Phytohormone action > jasmonic acid
Species: Erigeron canadensis
Database: MapMan bin assignment (PLAZA 5.0)
Identifier: 11.7
Parent bin: Phytohormone action
Child terms with annotated genes: Phytohormone action > jasmonic acid > biosynthesis (20); Phytohormone action > jasmonic acid > perception and signal transduction (4); Phytohormone action > jasmonic acid > conjugation and degradation (11)

Phytohormone action > jasmonic acid > biosynthesis (20):
- ECA232G0914
- ECA232G2113
- ECA232G4637
- ECA233G1483
- ECA233G2258
- ECA233G2674
- ECA233G3500
- ECA233G3616
- ECA233G5131
- ECA234G0079
- ECA234G0961
- ECA234G1948
- ECA234G3969
- ECA236G3443
- ECA236G4888
- ECA240G1565
- ECA247G1067
- ECA247G2397
- ECA248G1801
- ECA248G2801

Phytohormone action > jasmonic acid > perception and signal transduction (4):
- ECA232G1693
- ECA238G0985
- ECA238G1471
- ECA247G0040

Phytohormone action > jasmonic acid > conjugation and degradation (11):
ECA234G1578, ECA247G1767, ECA234G1884, ECA246G0567, ECA236G1824, ECA247G1610, ECA247G2613, ECA247G3147, ECA248G2081, ECA233G2992, ECA234G2560
